CTP biosynthesis via salvage pathway in Acromyrmex heyeri

Class: Pyrimidine metabolism. Proteins placed by automatic annotation (unreviewed entries).

Sub-pathway: CTP from cytidine
Step 1 of 3: uridine/cytidine kinase (EC 2.7.1.48). Genes: Uckl1 (G6Z77_0002783, A0A836JSU3), G6Z77_0001240 (A0A836JTZ6)
  uridine + ATP = UMP + ADP + H(+) [RHEA:16825]
  cytidine + ATP = CMP + ADP + H(+) [RHEA:24674]
